Organism: Rhododendron williamsianum. Proteins placed by automatic annotation (unreviewed entries).

Sub-pathway: CTP from cytidine
Step 1 of 3: uridine/cytidine kinase (EC 2.7.1.48). Genes: C3L33_01698 (A0A6A4MES9)
  cytidine + ATP = CMP + ADP + H(+) [RHEA:24674]
  uridine + ATP = UMP + ADP + H(+) [RHEA:16825]

Pathway: CTP biosynthesis via salvage pathway (pyrimidine metabolism) in Rhododendron williamsianum.
